EMBL GEMs Hyphomicrobium sulfonivorans WDL6: genome-scale metabolic model of Hyphomicrobium sulfonivorans WDL6
Built automatically with CarveMe from the RefSeq genome (Machado et al. 2018, PMID 30192979).

The model has 1445 reactions, 1075 metabolites and 615 genes. Metabolites by compartment: cytosol 780, periplasm 166, extracellular space 129.
The model file names no subsystems; reactions are grouped by the subsystem or pathway that their identifiers have in BiGG, VMH, KEGG or MetaCyc, so a group may be only a fragment of its pathway.

Subsystems (reactions, genes):
- Exchange and demand reactions: 129, 0
- Cell Envelope Biosynthesis: 127, 44
- Cofactor and Prosthetic Group Biosynthesis: 127, 110
- Glycerophospholipid metabolism: 115, 13
- Transport, Inner Membrane: 111, 31
- Nucleotide Salvage Pathway: 74, 41
- Transport, Outer Membrane Porin: 63, 5
- Membrane Lipid Metabolism: 57, 25
- Alternate Carbon Metabolism: 56, 41
- Inorganic Ion Transport and Metabolism: 36, 22
- Transport: 32, 10
- Arginine and proline metabolism: 32, 27
- Murein Recycling: 28, 16
- Transport, extracellular: 28, 14
- Tyrosine, Tryptophan, and Phenylalanine Metabolism: 21, 21
- Purine and Pyrimidine Biosynthesis: 20, 20
- Oxidative Phosphorylation: 18, 22
- Reactions with no subsystem: 16, 9
- Glycolysis / Gluconeogenesis: 16, 22
- Transport, Outer Membrane: 15, 4
- Valine, leucine, and isoleucine metabolism: 15, 12
- Methionine Metabolism: 15, 12
- PHAs Metabolism: 14, 1
- Threonine and Lysine Metabolism: 13, 15
- Folate Metabolism: 12, 8
- Murein Biosynthesis: 12, 10
- Cysteine Metabolism: 11, 22
- Histidine metabolism: 11, 13
- Lipopolysaccharide Biosynthesis / Recycling: 11, 9
- Citric Acid Cycle: 9, 9
- Phosphate and sulfur: 8, 3
- Aromatic Compound degradation: 7, 2
- Vitamins and Cofactor Biosynthesis: 7, 5
- Carbohydrates and related molecules: 6, 2
- Nitrogen metabolism: 6, 4
- Lysine metabolism: 6, 4
- Glycine and Serine Metabolism: 6, 5
- Anaplerotic Reactions: 6, 7
- 4 hydroxyphenylacetate catabolism: 5, 2
- Amino Acid Metabolism: 5, 4
- Alanine and Aspartate Metabolism: 5, 8
- Methylglyoxal Metabolism: 5, 5
- Amino acids and related molecules: 5, 4
- NAD Metabolism: 5, 3
- Pentose phosphate pathway: 5, 6
- Pyruvate metabolism: 4, 2
- Nucleotides: 4, 3
- Valine, leucine and isoleucine degradation: 4, 2
- Glutamate metabolism: 4, 6
- Tyrosine metabolism: 3, 1
- Lipids: 3, 2
- Fatty Acid Degradation: 3, 4
- Butanoate metabolism: 3, 4
- Nucleotides and nucleic acids: 3, 3
- Lysine biosynthesis: 3, 2
- Sulfur metabolism: 3, 3
- Purine metabolism: 3, 0
- Polyprenyl Metabolism: 3, 2
- Fatty acid activation: 3, 1
- Fructose and mannose metabolism: 3, 2
- Central Metabolism: 3, 3
- Glyoxylate Metabolism: 3, 2
- Glycine, serine, alanine, and threonine metabolism: 3, 2
- Nucleotide Metabolism: 2, 2
- TCA cycle: 2, 2
- Glycerolipid metabolism: 2, 3
- Other Amino Acid Metabolism: 2, 1
- Riboflavin metabolism: 2, 5
- Galactose metabolism: 2, 0
- Glyoxylate and dicarboxylate metabolism: 2, 5
- Biomass and maintenance functions: 2, 2
- Gluconeogenesis: 2, 2
- Fatty Acid Metabolism: 2, 0
- Respiration: 2, 2
- Benzoate degradation: 1, 2
- Urea cycle and metabolism of amino groups: 1, 1
- Coenzymes and prosthetic groups: 1, 1
- Purine metabolism (De novo): 1, 2
- IMP Biosynthesis: 1, 2
- Stickland Reaction: 1, 1
- Redox Metabolism: 1, 2
- Alternate Carbon and Nitrogen source, Amines and Polyamines Metabolism: 1, 0
- Pyrimidine metabolism: 1, 1
- Folate biosynthesis: 1, 1
- Phenylacetyl-CoA pathway: 1, 0
- Methane metabolism: 1, 7
- Membrane bioenergetics: 1, 0
- Glycolysis: 1, 0
- Membrane Metabolism: 1, 0
- Channel-type facilitator: 1, 5
- Inositol phosphate metabolism: 1, 1
- 1 2 Propanediol Catabolism: 1, 0
- Energy Metabolism: 1, 2
- Other: 1, 0
- Glutathione metabolism: 1, 1
- Photorespiration/Glyoxylate Degredation: 1, 1
- Phenylalanine metabolism: 1, 0
- Putative Transporters: 1, 1
- Vitamin B6 metabolism: 1, 1
- Secondary transporters: 1, 0
- Glycine, serine and threonine metabolism: 1, 1
- Alanine, aspartate and glutamate metabolism: 1, 1
- Oxidoreduction of electron transfer metabolites: 1, 1
- FUM transport: 1, 0
- Lipopolysaccharide biosynthesis: 1, 1
- Cofactor and Prosthetic Group Metabolism: 1, 2
- Tryptophan metabolism: 1, 1
- Aminosugar metabolism: 1, 1

Biomass reaction Biomass reaction: 0.000215957 10-Formyltetrahydrofolate + 0.497466 L-Alanine + 0.000215957 S-Adenosyl-L-methionine + 0.286451 L-Arginine + 0.233442 L-Asparagine + 0.233442 L-Aspartate + 52.4155 ATP + 0.00504062 Calcium + 0.00504062 Chloride + 0.000557809 Coenzyme A + 9.68419e-05 Co2+ + 0.129292 CTP + 0.000686609 Cu2+ + 0.0886878 L-Cysteine + 0.0253397 DATP + 0.0261638 DCTP + 0.0261638 DGTP + 0.0253397 DTTP + 0.000215957 Flavin adenine dinucleotide oxidized + 0.00650293 Fe2+ + 0.00756142 Fe3+ + 0.254849 L-Glutamine + 0.254849 L-Glutamate + 0.59329 Glycine + 0.208303 GTP + 47.0666 H2O + 0.0917461 L-Histidine + 0.281354 L-Isoleucine + 0.189029 Potassium + 0.436303 L-Leucine + 0.332324 L-Lysine + 0.148832 L-Methionine + 0.00840103 Magnesium + 0.000215957 5,10-Methylenetetrahydrofolate + 0.000669178 Mn2+ + 9.68419e-05 Menaquinol 8 + 0.00177318 Nicotinamide adenine dinucleotide + 0.000432883 Nicotinamide adenine dinucleotide phosphate + 0.179414 L-Phenylalanine + 0.214074 L-Proline + 0.000215957 Pyridoxal 5'-phosphate + 0.000215957 Riboflavin + 0.208977 L-Serine + 0.004201 Sulfate + 0.000215957 5,6,7,8-Tetrahydrofolate + 0.000215957 Thiamine diphosphate + 0.245675 L-Threonine + 0.0550478 L-Tryptophan + 0.133541 L-Tyrosine + 0.0968419 Undecaprenyl-diphospho-N-acetylmuramoyl-(N-acetylglucosamine)-L-ala-D-glu-meso-2,6-diaminopimeloyl-D-ala-D-ala + 0.139553 UTP + 0.409798 L-Valine + 0.000330231 Zinc => 52.2462 ADP + 52.2462 H+ + 52.242 Phosphate + 0.749462 Diphosphate